Organism: Rattus norvegicus (translated from human by orthology)

Regulation collected from pathway and interaction resources:
1. A0A0G2JSI8 regulates transcription of [this gene product] [HTRIdb; PMID 20610535]
2. Ezh2 induces transcription of [this gene product] [IntAct; PMID 25417162]
3. Binding partners, no direction known: A6KLF9 [HINT, HPRD, IntAct; PMID 14973489, 22615398]; Lpxn [HuRI, IntAct; PMID 25416956, 31515488, 32296183]

Target: A6KCY8
Identifier: A6KCY8